# Tropane, piperidine and pyridine alkaloid biosynthesis - Taurulus bubalis (long-spined sea-scorpion)
KEGG pathway tbu00960
Organism: Taurulus bubalis (long-spined sea-scorpion)
The steps and any description are KEGG's general ones. This genome's genes are matched to them by orthology.
Only part of this genome's gene assignments is listed here.
Class: Metabolism > Biosynthesis of other secondary metabolites

Reactions
- Cadaverine => 5-Aminopentanal. Cadaverine + H2O + Oxygen <=> 5-Aminopentanal + Ammonia + Hydrogen peroxide (R06740, EC 1.4.3.21). Catalysed by primary-amine oxidase: aoc2 (306749483).
- L-Phenylalanine <=> Phenylpyruvate. L-Phenylalanine + 2-Oxoglutarate <=> Phenylpyruvate + L-Glutamate (R00694, EC 2.6.1.1, 2.6.1.5). Catalysed by tyrosine aminotransferase: tat (306741535); aspartate aminotransferase, mitochondrial: LOC306734980 (306734980).
- N-Methylputrescine => 1-Methylpyrrolinium. N-Methylputrescine + Oxygen + H+ <=> 1-Methylpyrrolinium + Hydrogen peroxide + Ammonia (R04027, EC 1.4.3.21). Catalysed by primary-amine oxidase: aoc2.
